Pyridoxal 5'-phosphate salvage in Photobacterium halotolerans

Class: Cofactor metabolism. Proteins placed by automatic annotation (unreviewed entries).

Sub-pathway: pyridoxal 5'-phosphate from pyridoxine 5'-phosphate
Step 1 of 1: pyridoxal 5'-phosphate synthase (EC 1.4.3.5). Genes: pdxH (KY46_12600, A0A0F5VBI1)
  pyridoxine 5'-phosphate + O2 = pyridoxal 5'-phosphate + H2O2 [RHEA:15149]
  pyridoxamine 5'-phosphate + O2 + H2O = pyridoxal 5'-phosphate + H2O2 + NH4(+) [RHEA:15817]
